L-serine biosynthesis in Polynucleobacter duraquae

Class: Amino-acid biosynthesis. Proteins placed by automatic annotation (unreviewed entries).

Sub-pathway: L-serine from 3-phospho-D-glycerate
Step 2 of 3: phosphoserine transaminase (EC 2.6.1.52). Genes: serC (CL55_00015850, A0A0E3V1Z8)
  O-phospho-L-serine + 2-oxoglutarate = 3-phosphooxypyruvate + L-glutamate [RHEA:14329]
  4-(phosphooxy)-L-threonine + 2-oxoglutarate = (R)-3-hydroxy-2-oxo-4-phosphooxybutanoate + L-glutamate [RHEA:16573]
Step 3 of 3: phosphoserine phosphatase (EC 3.1.3.3). Genes: CL55_00010340 (A0A0E3ZK22)
  O-phospho-L-serine + H2O = L-serine + phosphate [RHEA:21208]
  O-phospho-D-serine + H2O = D-serine + phosphate [RHEA:24873]
